A KEGG organism pathway
Organism: Nomascus leucogenys (northern white-cheeked gibbon) (Eukaryotes > Animals > Mammals > Primates)
Derived from the reference map by orthology, which does not show that the pathway is active here.

## Interactions and regulation (reference wiring, genes placed by orthology)
Key: -> activation, -| inhibition, => induced expression, =| repressed expression, --- binding, -+- dissociation, ..> indirect effect, -/- lost interaction, ... state change.
TGFBR1/TGFBR2 phosphorylates SMAD2/SMAD3
the complex of SH3KBP1 + SH3GL2 group (SH3GL2, SH3GL3, SH3GL1, SH3GLB1, SH3GLB2) + CBL/CBLB/CBLC --- EGFR group (EGFR, PDGFRA, FGFR2, FGFR3, FGFR4, IGF1R)
the complex of EPN1/EPN2/EPN3 + EPS15/EPS15L1 --- EGFR group
the complex of CLTA group (CLTA, CLTB, CLTCL1, CLTC) + AP2A1 group (AP2A1, AP2A2, AP2B1, AP2M1, AP2S1) --- EHD2
CBL group (CBL, CBLB, CBLC, NEDD4, NEDD4L, MDM2, TRAF6, RNF41, ITCH, SMURF1, SMURF2, WWP1) ubiquitinates EGFR group
the complex of LDLRAP1 + DAB2 --- LDLR
The complex of GRK7 group (GRK7, GRK2, GRK3, GRK6, GRK5, GRK4) + ARRB1/ARRB2 phosphorylates CCR5 group (CCR5, CXCR4, 100580192 [CXCR1], 100598264 [CXCR1], 100596676 [CXCR2])
RHOA --- IL2RA/IL2RB/IL2RG
SRC phosphorylates CAV1/CAV2/CAV3
EHD3 --- RBSN
RBSN --- RAB4A; EHD1
RAB4A --- RUFY1/RUFY2
EHD1 --- RAB11FIP2/RAB11FIP5/RAB11FIP1
RAB11FIP2/RAB11FIP5/RAB11FIP1 --- RAB11A/RAB11B
VPS45 --- RBSN
CHMP5 --- VPS4A/VPS4B
VPS4A/VPS4B --- VTA1
CHMP7 --- CHMP4A group (CHMP4A, CHMP4B, CHMP4C, 101176291 [CHMP4A_B])
CHMP4A group --- PDCD6IP
CHMP1A/CHMP1B --- the complex of VPS4A/VPS4B + VTA1; CHMP2A/CHMP2B
HGS --- STAM2/STAM
MVB12A/MVB12B --- PDCD6IP

## Genes
ARF6 (100598238): ADP-ribosylation factor 6 [K07941]
PIP5K1B (100582763): phosphatidylinositol 4-phosphate 5-kinase type-1 beta [K00889; EC 2.7.1.68]
100599403: LOW QUALITY PROTEIN: putative PIP5K1A and PSMD4-like protein [K00889; EC 2.7.1.68]
100586076: phosphatidylinositol 4-phosphate 5-kinase type-1 alpha-like isoform X1 [K00889; EC 2.7.1.68]
PIP5K1A (100589134): phosphatidylinositol 4-phosphate 5-kinase type-1 alpha isoform X4 [K00889; EC 2.7.1.68]
PIP5K1C (100588455): phosphatidylinositol 4-phosphate 5-kinase type-1 gamma isoform X1 [K00889; EC 2.7.1.68]
PIP5KL1 (100587274): phosphatidylinositol 4-phosphate 5-kinase-like protein 1 [K13712; EC 2.7.1.68]
PLD1 (100605600): phospholipase D1 [K01115; EC 3.1.4.4]
PLD2 (100601695): phospholipase D2 isoform X1 [K01115; EC 3.1.4.4]
DNM1 (100599465): dynamin-1 isoform X1 [K01528; EC 3.6.5.5]
DNM3 (100594555): dynamin-3 isoform X6 [K01528; EC 3.6.5.5]
DNM2 (100590132): LOW QUALITY PROTEIN: dynamin-2 [K23484; EC 3.6.5.5]
CLTA (100591078): clathrin light chain A isoform X4 [K04644]
CLTB (100588698): clathrin light chain B isoform X1 [K04645]
CLTCL1 (100591957): clathrin heavy chain 2 isoform X1 [K04646]
CLTC (100597617): clathrin heavy chain 1 isoform X7 [K04646]
AP2A1 (100587068): AP-2 complex subunit alpha-1 isoform X1 [K11824]
AP2A2 (100579581): AP-2 complex subunit alpha-2 isoform X1 [K11824]
AP2B1 (100594930): AP-2 complex subunit beta isoform X1 [K11825]
AP2M1 (100580778): AP-2 complex subunit mu [K11826]
AP2S1 (100586458): AP-2 complex subunit sigma [K11827]
EHD2 (100580222): EH domain-containing protein 2 [K12469]
TGFBR1 (100592854): TGF-beta receptor type-1 isoform X1 [K04674; EC 2.7.11.30]
TGFBR2 (100606849): TGF-beta receptor type-2 isoform X2 [K04388; EC 2.7.11.30]
ZFYVE9 (100600941): zinc finger FYVE domain-containing protein 9 isoform X1 [K04679]
ZFYVE16 (100593655): zinc finger FYVE domain-containing protein 16 isoform X1 [K04679]
115838246: LOW QUALITY PROTEIN: zinc finger FYVE domain-containing protein 9-like [K04679]
100584080: LOW QUALITY PROTEIN: zinc finger FYVE domain-containing protein 9-like [K04679]
PML (100607016): protein PML [K10054; EC 2.3.2.-]
SMAD2 (100589735): mothers against decapentaplegic homolog 2 isoform X1 [K04500]
SMAD3 (100583279): mothers against decapentaplegic homolog 3 isoform X1 [K23605]
100605411: transferrin receptor protein 1 [K06503]
115833935: transferrin receptor protein 1-like [K06503]
115833954: LOW QUALITY PROTEIN: transferrin receptor protein 1-like [K06503]
TFRC (101178200): transferrin receptor protein 1 [K06503]
EGFR (100597255): epidermal growth factor receptor isoform X1 [K04361; EC 2.7.10.1]
PDGFRA (100603207): platelet-derived growth factor receptor alpha [K04363; EC 2.7.10.1]
FGFR2 (100598157): fibroblast growth factor receptor 2 isoform X1 [K05093; EC 2.7.10.1]
FGFR3 (100591839): fibroblast growth factor receptor 3 isoform X1 [K05094; EC 2.7.10.1]
FGFR4 (100582351): fibroblast growth factor receptor 4 [K05095; EC 2.7.10.1]
IGF1R (100593288): insulin-like growth factor 1 receptor isoform X1 [K05087; EC 2.7.10.1]
CBL (100607272): E3 ubiquitin-protein ligase CBL [K04707; EC 2.3.2.27]
CBLB (100588040): E3 ubiquitin-protein ligase CBL-B isoform X1 [K22517; EC 2.3.2.27]
CBLC (100591706): E3 ubiquitin-protein ligase CBL-C isoform X1 [K22518; EC 2.3.2.27]
SH3KBP1 (100591281): SH3 domain-containing kinase-binding protein 1 isoform X1 [K12470]
SH3GL2 (100607656): endophilin-A1 isoform X3 [K11247]
SH3GL3 (100602750): endophilin-A3 isoform X1 [K11247]
SH3GL1 (100595571): endophilin-A2 isoform X1 [K11247]
SH3GLB1 (100599095): endophilin-B1 isoform X1 [K11248]
SH3GLB2 (100603537): endophilin-B2 isoform X1 [K21269]
BIN1 (100599872): myc box-dependent-interacting protein 1 isoform X1 [K12562]
100600277: amphiphysin isoform X1 [K12562]
EPN1 (100605504): epsin-1 isoform X1 [K12471]
EPN2 (100597979): epsin-2 isoform X1 [K12471]
EPN3 (100588095): epsin-3 isoform X1 [K12471]
EPS15 (100603836): epidermal growth factor receptor substrate 15 [K12472]
EPS15L1 (100596582): epidermal growth factor receptor substrate 15-like 1 isoform X1 [K12472]
SPART (100580733): spartin [K19366]
NEDD4 (100600829): E3 ubiquitin-protein ligase NEDD4 isoform X1 [K10591; EC 2.3.2.26]
NEDD4L (100589832): E3 ubiquitin-protein ligase NEDD4-like isoform X1 [K13305; EC 2.3.2.26]
MDM2 (100601465): E3 ubiquitin-protein ligase Mdm2 isoform X2 [K06643; EC 2.3.2.27]
TRAF6 (100595327): TNF receptor-associated factor 6 isoform X1 [K03175; EC 2.3.2.27]
RNF41 (100592433): E3 ubiquitin-protein ligase NRDP1 [K11981; EC 2.3.2.27]
ITCH (100599625): E3 ubiquitin-protein ligase Itchy homolog isoform X1 [K05632; EC 2.3.2.26]
SMURF1 (100583345): E3 ubiquitin-protein ligase SMURF1 isoform X1 [K04678; EC 2.3.2.26]
SMURF2 (100603634): E3 ubiquitin-protein ligase SMURF2 isoform X1 [K04678; EC 2.3.2.26]
WWP1 (100580729): NEDD4-like E3 ubiquitin-protein ligase WWP1 isoform X1 [K05633; EC 2.3.2.26]
LDLR (100591481): low-density lipoprotein receptor [K12473]
LDLRAP1 (100579860): low density lipoprotein receptor adapter protein 1 isoform X1 [K12474]
DAB2 (100593149): disabled homolog 2 [K12475]
CCR5 (115834714): C-C chemokine receptor type 5 [K04180]
100580192: LOW QUALITY PROTEIN: C-X-C chemokine receptor type 1 [K04175]
100598264: C-X-C chemokine receptor type 1 [K04175]
100596676: C-X-C chemokine receptor type 2 [K05050]
CXCR4 (100604120): C-X-C chemokine receptor type 4 [K04189]
GRK7 (100596640): rhodopsin kinase GRK7 [K00909; EC 2.7.11.14]
GRK2 (100604826): beta-adrenergic receptor kinase 1 isoform X1 [K00910; EC 2.7.11.15]
GRK3 (100582671): beta-adrenergic receptor kinase 2 [K00910; EC 2.7.11.15]
GRK6 (100592067): G protein-coupled receptor kinase 6 isoform X1 [K08291; EC 2.7.11.16]
GRK5 (100593251): G protein-coupled receptor kinase 5 [K08291; EC 2.7.11.16]
GRK4 (100595255): G protein-coupled receptor kinase 4 isoform X1 [K08291; EC 2.7.11.16]
ARRB1 (100598721): beta-arrestin-1 isoform X1 [K04439]
ARRB2 (100599882): beta-arrestin-2 isoform X1 [K04439]
WASL (100581906): neural Wiskott-Aldrich syndrome protein [K23612]
115832900: basic proline-rich protein-like [K23612]
ACTR2 (100587384): actin-related protein 2 isoform X1 [K17260]
ACTR3B (100587269): actin-related protein 3B isoform X1 [K18584]
ACTR3 (100606041): actin-related protein 3 [K18584]
ARPC1B (100584005): actin-related protein 2/3 complex subunit 1B [K05757]
ARPC1A (100589804): actin-related protein 2/3 complex subunit 1A [K05757]
ARPC2 (100597015): actin-related protein 2/3 complex subunit 2 [K05758]
ARPC3 (100601579): actin-related protein 2/3 complex subunit 3 [K05756]
ARPC4 (100596861): actin-related protein 2/3 complex subunit 4 isoform X2 [K05755]
ARPC5L (100598106): actin-related protein 2/3 complex subunit 5-like protein [K05754]
ARPC5 (100581707): actin-related protein 2/3 complex subunit 5 isoform X2 [K05754]
WIPF1 (100580744): WAS/WASL-interacting protein family member 1 isoform X1 [K19475]
WIPF2 (100603146): WAS/WASL-interacting protein family member 2 [K19475]
WIPF3 (100602207): WAS/WASL-interacting protein family member 3 [K19475]
HSPA8 (100579396): heat shock cognate 71 kDa protein [K03283]
HSPA6 (100579550): heat shock 70 kDa protein 6 [K03283]
100594395: heat shock 70 kDa protein 1 [K03283]
HSPA1A (115832445): heat shock 70 kDa protein 1A [K03283]
HSPA1L (100605907): heat shock 70 kDa protein 1-like [K03283]
DNAJC6 (100602288): putative tyrosine-protein phosphatase auxilin isoform X4 [K09526]
WASHC4 (100579618): WASH complex subunit 4 isoform X1 [K18465]
WASHC5 (100607529): WASH complex subunit 5 isoform X1 [K18464]
WASHC2C (100600399): WASH complex subunit 2A isoform X1 [K18462]
WASHC1 (100592141): WASH complex subunit 1 isoform X1 [K18461]
WASHC3 (100593788): WASH complex subunit 3 isoform X1 [K18463]
CAPZA1 (100580515): F-actin-capping protein subunit alpha-1 [K10364]
CAPZA3 (100581050): F-actin-capping protein subunit alpha-3 [K10364]
CAPZA2 (100607107): F-actin-capping protein subunit alpha-2 [K10364]
CAPZB (100599958): F-actin-capping protein subunit beta isoform X1 [K10365]
VPS29 (100600132): vacuolar protein sorting-associated protein 29 isoform X2 [K18467]
VPS26B (100581247): vacuolar protein sorting-associated protein 26B [K18466]
VPS26A (100596592): vacuolar protein sorting-associated protein 26A isoform X1 [K18466]
100599794: vacuolar protein sorting-associated protein 35 [K18468]
SNX3 (100592183): sorting nexin-3 isoform X1 [K17918]
100585177: sorting nexin-12 [K17918]
SNX12 (115830335): sorting nexin-12 [K17918]
USP8 (100586159): ubiquitin carboxyl-terminal hydrolase 8 isoform X1 [K11839; EC 3.4.19.12]
STAMBP (100580627): LOW QUALITY PROTEIN: STAM-binding protein [K11866; EC 3.4.19.12]
RAB7A (100607787): ras-related protein Rab-7a isoform X1 [K07897; EC 3.6.5.2]
HGS (100595673): hepatocyte growth factor-regulated tyrosine kinase substrate isoform X1 [K12182]
STAM2 (100603017): signal transducing adapter molecule 2 [K04705]
STAM (100606951): signal transducing adapter molecule 1 isoform X1 [K04705]
TSG101 (100606250): tumor susceptibility gene 101 protein [K12183]
MVB12A (100594882): multivesicular body subunit 12A isoform X1 [K12186]
MVB12B (100603650): multivesicular body subunit 12B [K12186]
VPS28 (100591730): vacuolar protein sorting-associated protein 28 homolog [K12184]
VPS37C (100587445): vacuolar protein sorting-associated protein 37C [K12185]
VPS37A (100604839): vacuolar protein sorting-associated protein 37A isoform X1 [K12185]
VPS37B (100581136): vacuolar protein sorting-associated protein 37B isoform X1 [K12185]
VPS37D (100583556): vacuolar protein sorting-associated protein 37D [K12185]
SNF8 (100582912): vacuolar-sorting protein SNF8 isoform X2 [K12188]
VPS36 (100585198): vacuolar protein-sorting-associated protein 36 isoform X1 [K12190]
VPS25 (100606624): vacuolar protein-sorting-associated protein 25 [K12189]
CHMP6 (100589597): charged multivesicular body protein 6 [K12195]
101176291: putative charged multivesicular body protein 4B-like protein CHMP4BP1 [K12194]
CHMP4A (100583467): charged multivesicular body protein 4a [K12194]
CHMP4B (100599282): charged multivesicular body protein 4b [K12194]
CHMP4C (100590197): charged multivesicular body protein 4c [K24782]
100586164: charged multivesicular body protein 3 [K12193]
CHMP2A (100580124): charged multivesicular body protein 2a [K12191]
CHMP2B (100592357): charged multivesicular body protein 2b [K12192]
CHMP7 (100603228): charged multivesicular body protein 7 isoform X1 [K15053]
VPS4A (100600466): vacuolar protein sorting-associated protein 4A isoform X1 [K12196]
VPS4B (100599923): vacuolar protein sorting-associated protein 4B [K12196]
VTA1 (100579429): vacuolar protein sorting-associated protein VTA1 homolog [K12199]
CHMP1A (100586589): charged multivesicular body protein 1a [K12197]
CHMP1B (100598294): charged multivesicular body protein 1b [K12197]
CHMP5 (100591297): charged multivesicular body protein 5 [K12198]
IST1 (100582475): IST1 homolog isoform X1 [K19476]
PDCD6IP (100590910): programmed cell death 6-interacting protein isoform X2 [K12200]
SPG21 (100601613): maspardin [K19367]
IGF2R (115834474): cation-independent mannose-6-phosphate receptor [K06564]
SNX2 (100607779): sorting nexin-2 isoform X2 [K17917]
SNX1 (100583500): sorting nexin-1 isoform X1 [K17917]
SNX6 (100593893): sorting nexin-6 isoform X1 [K17920]
SNX32 (100580978): sorting nexin-32 isoform X1 [K17920]
SNX5 (100580517): sorting nexin-5 [K17920]
SRC (100602214): proto-oncogene tyrosine-protein kinase Src isoform X1 [K05704; EC 2.7.10.2]
HRAS (100595274): GTPase HRas isoform X1 [K02833]
IL2RA (100582107): interleukin-2 receptor subunit alpha isoform X1 [K05068]
IL2RB (100581366): interleukin-2 receptor subunit beta [K05069]
IL2RG (100585758): cytokine receptor common subunit gamma isoform X1 [K05070]
RHOA (100607291): transforming protein RhoA [K04513]
100579523: LOW QUALITY PROTEIN: HLA class I histocompatibility antigen, B-67 alpha chain [K06751]
100588639: LOW QUALITY PROTEIN: HLA class I histocompatibility antigen, A-11 alpha chain-like [K06751]
100592911: popy class I histocompatibility antigen, alpha chain E isoform X1 [K06751]
100587765: HLA class I histocompatibility antigen, A-3 alpha chain [K06751]
115830427: patr class I histocompatibility antigen, CH28 alpha chain isoform X1 [K06751]
100602874: HLA class I histocompatibility antigen, B-46 alpha chain-like [K06751]
100591000: LOW QUALITY PROTEIN: HLA class I histocompatibility antigen, alpha chain G-like [K06751]
100589102: folate receptor beta isoform X1 [K13649]
FOLR3 (100589656): folate receptor gamma isoform X1 [K13649]
CAV1 (100595808): caveolin-1 [K06278]
CAV2 (100596151): caveolin-2 isoform X1 [K12958]
CAV3 (100591755): caveolin-3 [K12959]
EHD3 (100597308): EH domain-containing protein 3 isoform X1 [K12476]
EHD4 (100592554): EH domain-containing protein 4 [K12477]
EEA1 (100600546): early endosome antigen 1 isoform X2 [K12478]
RAB5A (100585666): ras-related protein Rab-5A [K07887]
RAB5B (100593361): ras-related protein Rab-5B [K07888]
RAB5C (115830348): ras-related protein Rab-5C [K07889]
RABEP1 (100606170): rab GTPase-binding effector protein 1 isoform X1 [K12480]
RBSN (100592652): rabenosyn-5 isoform X1 [K12481]
RAB4A (100588652): ras-related protein Rab-4A isoform X1 [K07879]
RUFY1 (100589920): RUN and FYVE domain-containing protein 1 [K12482]
RUFY2 (100588121): RUN and FYVE domain-containing protein 2 [K12482]
EHD1 (100605028): EH domain-containing protein 1 [K12483]
VPS45 (100598409): vacuolar protein sorting-associated protein 45 isoform X1 [K12479]
SNX4 (100585869): sorting nexin-4 [K17919]
RAB31 (100594346): ras-related protein Rab-31 [K07891]
RAB22A (100583796): ras-related protein Rab-22A [K07891]
RAB10 (100592114): ras-related protein Rab-10 [K07903]
RAB8A (100593627): ras-related protein Rab-8A [K07901]
RAB35 (100603966): ras-related protein Rab-35 isoform X1 [K07876]
RAB11A (100606559): ras-related protein Rab-11A [K07904]
RAB11B (100580919): ras-related protein Rab-11B [K07905]
RAB11FIP2 (100588207): rab11 family-interacting protein 2 isoform X2 [K12484]
RAB11FIP5 (100583706): rab11 family-interacting protein 5 isoform X1 [K12484]
RAB11FIP1 (100602094): rab11 family-interacting protein 1 isoform X1 [K12484]
ZFYVE27 (100591908): protrudin isoform X1 [K19368]
KIF5B (100589788): kinesin-1 heavy chain [K10396; EC 5.6.1.3]
KIF5A (100579859): kinesin heavy chain isoform X1 [K10396; EC 5.6.1.3]
KIF5C (100591941): kinesin heavy chain [K10396; EC 5.6.1.3]
RAB11FIP3 (100586514): rab11 family-interacting protein 3 isoform X1 [K12485]
RAB11FIP4 (100582346): rab11 family-interacting protein 4 isoform X1 [K12485]
PARD3 (100592712): partitioning defective 3 homolog isoform X1 [K04237]
PARD6A (100586482): partitioning defective 6 homolog alpha isoform X6 [K06093]
PARD6B (100597121): partitioning defective 6 homolog beta [K06093]
PRKCZ (100585698): protein kinase C zeta type isoform X1 [K18952; EC 2.7.11.13]
PRKCI (100599635): protein kinase C iota type isoform X1 [K06069; EC 2.7.11.13]
CDC42 (100605245): cell division control protein 42 homolog isoform X1 [K04393]
SMAP1 (100603901): stromal membrane-associated protein 1 isoform X1 [K12486]
SMAP2 (100581081): stromal membrane-associated protein 2 isoform X4 [K12486]
GIT1 (100582553): ARF GTPase-activating protein GIT1 isoform X2 [K05737]
GIT2 (100593999): ARF GTPase-activating protein GIT2 isoform X2 [K12487]
ASAP1 (100581096): arf-GAP with SH3 domain, ANK repeat and PH domain-containing protein 1 isoform X1 [K12488]
ASAP2 (100604148): arf-GAP with SH3 domain, ANK repeat and PH domain-containing protein 2 isoform X1 [K12488]
ASAP3 (100583081): arf-GAP with SH3 domain, ANK repeat and PH domain-containing protein 3 [K12488]
ACAP3 (100592189): arf-GAP with coiled-coil, ANK repeat and PH domain-containing protein 3 isoform X1 [K12489]
ACAP2 (100579573): arf-GAP with coiled-coil, ANK repeat and PH domain-containing protein 2 isoform X7 [K12489]
ACAP1 (100607184): arf-GAP with coiled-coil, ANK repeat and PH domain-containing protein 1 isoform X1 [K12489]
ARAP1 (100594751): arf-GAP with Rho-GAP domain, ANK repeat and PH domain-containing protein 1 isoform X1 [K18439]
ARAP2 (100598521): arf-GAP with Rho-GAP domain, ANK repeat and PH domain-containing protein 2 isoform X1 [K18440]
ARAP3 (100598122): arf-GAP with Rho-GAP domain, ANK repeat and PH domain-containing protein 3 isoform X1 [K12490]
AGAP1 (100595465): arf-GAP with GTPase, ANK repeat and PH domain-containing protein 1 isoform X11 [K12491]
AGAP3 (100595310): arf-GAP with GTPase, ANK repeat and PH domain-containing protein 3 isoform X1 [K12491]
115833813: arf-GAP with GTPase, ANK repeat and PH domain-containing protein 5-like isoform X1 [K12491]
115831272: LOW QUALITY PROTEIN: arf-GAP with GTPase, ANK repeat and PH domain-containing protein 11-like [K12491]
115830349: arf-GAP with GTPase, ANK repeat and PH domain-containing protein 5 isoform X1 [K12491]
100586848: LOW QUALITY PROTEIN: arf-GAP with GTPase, ANK repeat and PH domain-containing protein 5 [K12491]
AGAP2 (100606689): arf-GAP with GTPase, ANK repeat and PH domain-containing protein 2 isoform X1 [K17848]
ARFGAP1 (100587248): ADP-ribosylation factor GTPase-activating protein 1 isoform X3 [K12492]
ARFGAP2 (100604069): ADP-ribosylation factor GTPase-activating protein 2 isoform X2 [K12493]
ARFGAP3 (100584157): ADP-ribosylation factor GTPase-activating protein 3 isoform X1 [K12493]
PSD2 (100598343): PH and SEC7 domain-containing protein 2 isoform X1 [K12494]
PSD (100592487): PH and SEC7 domain-containing protein 1 isoform X2 [K12494]
100581529: PH and SEC7 domain-containing protein 3 [K12494]
PSD4 (100590587): PH and SEC7 domain-containing protein 4 [K12494]
115834816: PH and SEC7 domain-containing protein 3-like [K12494]
IQSEC3 (100607863): IQ motif and SEC7 domain-containing protein 3 isoform X1 [K12495]
IQSEC2 (100590915): IQ motif and SEC7 domain-containing protein 2 isoform X1 [K12495]
IQSEC1 (100582828): IQ motif and SEC7 domain-containing protein 1 isoform X1 [K12495]
CYTH3 (100603872): cytohesin-3 [K18441]
CYTH1 (100580572): cytohesin-1 isoform X1 [K18441]
CYTH4 (100599015): cytohesin-4 isoform X1 [K18441]
CYTH2 (100587300): cytohesin-2 [K18441]
ARFGEF2 (100588636): brefeldin A-inhibited guanine nucleotide-exchange protein 2 isoform X1 [K18442]
ARFGEF1 (100589212): brefeldin A-inhibited guanine nucleotide-exchange protein 1 isoform X1 [K18442]
GBF1 (100592148): Golgi-specific brefeldin A-resistance guanine nucleotide exchange factor 1 isoform X1 [K18443]
ARF1 (100607404): ADP-ribosylation factor 1 [K07937]
ARF3 (100580640): ADP-ribosylation factor 3 [K07938]
ARF4 (100601113): ADP-ribosylation factor 4 [K07939]
ARF5 (100588250): ADP-ribosylation factor 5 [K07940]

## Compounds on the reference map, across all species
GDP; GTP; 1-Phosphatidyl-1D-myo-inositol 3-phosphate; 1-Phosphatidyl-D-myo-inositol 4,5-bisphosphate; Phosphatidylinositol-3,4,5-trisphosphate; 1-Phosphatidyl-1D-myo-inositol 3,5-bisphosphate

This pathway is Endocytosis - Nomascus leucogenys (northern white-cheeked gibbon).
KEGG pathway nle04144
Class: Cellular Processes > Transport and catabolism

Endocytosis is a mechanism for cells to remove ligands, nutrients, and plasma membrane (PM) proteins, and lipids from the cell surface, bringing them into the cell interior. Transmembrane proteins entering through clathrin-dependent endocytosis (CDE) have sequences in their cytoplasmic domains that bind to the APs (adaptor-related protein complexes) and enable their rapid removal from the PM. In addition to APs and clathrin, there are numerous accessory proteins including dynamin. Depending on the various proteins that enter the endosome membrane, these cargoes are sorted to distinct destinations. Some cargoes, such as nutrient receptors, are recycled back to the PM. Ubiquitylated membrane proteins, such as activated growth-factor receptors, are sorted into intraluminal vesicles and eventually end up in the lysosome lumen via multivesicular endosomes (MVEs). There are distinct mechanisms of clathrin-independent endocytosis (CIE) depending upon the cargo and the cell type.

## Related pathways
Cytokine-cytokine receptor interaction; Phosphatidylinositol signaling system; SNARE interactions in vesicular transport; Lysosome; TGF-beta signaling pathway
